Oryzalide A biosynthesis

Organism: Populus trichocarpa
Source: Plant Reactome R-PTI-9610720; GO: diterpene phytoalexin biosynthetic process (GO:0051502)

Inferred computationally, by protein orthology, from the curated rice pathway; names of forms and residue numbers follow that pathway's proteins.

Part of: Secondary metabolism

Steps:

Step 1. ent-isokaurene biosynthesis
Inputs: ent-copalyl diphosphate
Outputs: diphosphate + ent-isokaurene
Takes place in: plastid stroma
Catalysed by: Homologues of ent-isokaurene synthase, ent-isokaurene synthase activity
Where:
  ent-copalyl diphosphate = 5beta,9alpha,10alpha-labda-8(20),13-dien-15-yl diphosphate
  Homologues of ent-isokaurene synthase = any of Potri.008G082700.v4.1, LOC18101433

Genes (2): LOC18101433, Potri.008G082700.v4.1